Organism: Trifolium pratense
Source: PlantRegMap
Method: promoter scan with the factor's binding motif, no further support

Genes with the motif in their promoter (523):
Tp57577_TGAC_v2_gene10116, Tp57577_TGAC_v2_gene10237, Tp57577_TGAC_v2_gene10242, Tp57577_TGAC_v2_gene10264, Tp57577_TGAC_v2_gene10284, Tp57577_TGAC_v2_gene10490, Tp57577_TGAC_v2_gene10497, Tp57577_TGAC_v2_gene10632, Tp57577_TGAC_v2_gene10664, Tp57577_TGAC_v2_gene10708, Tp57577_TGAC_v2_gene1075, Tp57577_TGAC_v2_gene1104, Tp57577_TGAC_v2_gene11168, Tp57577_TGAC_v2_gene11212, Tp57577_TGAC_v2_gene11225, Tp57577_TGAC_v2_gene11270, Tp57577_TGAC_v2_gene11297, Tp57577_TGAC_v2_gene11318, Tp57577_TGAC_v2_gene11418, Tp57577_TGAC_v2_gene11484, Tp57577_TGAC_v2_gene11625, Tp57577_TGAC_v2_gene1163, Tp57577_TGAC_v2_gene11642, Tp57577_TGAC_v2_gene11658, Tp57577_TGAC_v2_gene11844,
Tp57577_TGAC_v2_gene11868, Tp57577_TGAC_v2_gene11927, Tp57577_TGAC_v2_gene12021, Tp57577_TGAC_v2_gene12242, Tp57577_TGAC_v2_gene12423, Tp57577_TGAC_v2_gene12517, Tp57577_TGAC_v2_gene12615, Tp57577_TGAC_v2_gene12820, Tp57577_TGAC_v2_gene12986, Tp57577_TGAC_v2_gene13131, Tp57577_TGAC_v2_gene13194, Tp57577_TGAC_v2_gene13320, Tp57577_TGAC_v2_gene13341, Tp57577_TGAC_v2_gene1339, Tp57577_TGAC_v2_gene13593, Tp57577_TGAC_v2_gene13625, Tp57577_TGAC_v2_gene13658, Tp57577_TGAC_v2_gene13724, Tp57577_TGAC_v2_gene13736, Tp57577_TGAC_v2_gene13917, Tp57577_TGAC_v2_gene14072, Tp57577_TGAC_v2_gene14082, Tp57577_TGAC_v2_gene14090, Tp57577_TGAC_v2_gene14219, Tp57577_TGAC_v2_gene14233,
Tp57577_TGAC_v2_gene14252, Tp57577_TGAC_v2_gene14313, Tp57577_TGAC_v2_gene1441, Tp57577_TGAC_v2_gene14430, Tp57577_TGAC_v2_gene14561, Tp57577_TGAC_v2_gene14602, Tp57577_TGAC_v2_gene14750, Tp57577_TGAC_v2_gene14765, Tp57577_TGAC_v2_gene14771, Tp57577_TGAC_v2_gene14833, Tp57577_TGAC_v2_gene14841, Tp57577_TGAC_v2_gene15180, Tp57577_TGAC_v2_gene15279, Tp57577_TGAC_v2_gene15295, Tp57577_TGAC_v2_gene1532, Tp57577_TGAC_v2_gene15332, Tp57577_TGAC_v2_gene15362, Tp57577_TGAC_v2_gene15408, Tp57577_TGAC_v2_gene15435, Tp57577_TGAC_v2_gene15542, Tp57577_TGAC_v2_gene15614, Tp57577_TGAC_v2_gene15719, Tp57577_TGAC_v2_gene15720, Tp57577_TGAC_v2_gene15751, Tp57577_TGAC_v2_gene15790,
Tp57577_TGAC_v2_gene15850, Tp57577_TGAC_v2_gene15899, Tp57577_TGAC_v2_gene15982, Tp57577_TGAC_v2_gene16070, Tp57577_TGAC_v2_gene16078, Tp57577_TGAC_v2_gene16126, Tp57577_TGAC_v2_gene16238, Tp57577_TGAC_v2_gene16252, Tp57577_TGAC_v2_gene16269, Tp57577_TGAC_v2_gene16342, Tp57577_TGAC_v2_gene16381, Tp57577_TGAC_v2_gene1649, Tp57577_TGAC_v2_gene166, Tp57577_TGAC_v2_gene1668, Tp57577_TGAC_v2_gene167, Tp57577_TGAC_v2_gene16745, Tp57577_TGAC_v2_gene16817, Tp57577_TGAC_v2_gene16833, Tp57577_TGAC_v2_gene16933, Tp57577_TGAC_v2_gene16963, Tp57577_TGAC_v2_gene16973, Tp57577_TGAC_v2_gene17037, Tp57577_TGAC_v2_gene17211, Tp57577_TGAC_v2_gene17386, Tp57577_TGAC_v2_gene1739,
Tp57577_TGAC_v2_gene17439, Tp57577_TGAC_v2_gene17594, Tp57577_TGAC_v2_gene17705, Tp57577_TGAC_v2_gene17932, Tp57577_TGAC_v2_gene17946, Tp57577_TGAC_v2_gene17990, Tp57577_TGAC_v2_gene18137, Tp57577_TGAC_v2_gene18227, Tp57577_TGAC_v2_gene18230, Tp57577_TGAC_v2_gene18254, Tp57577_TGAC_v2_gene18278, Tp57577_TGAC_v2_gene1829, Tp57577_TGAC_v2_gene18530, Tp57577_TGAC_v2_gene18545, Tp57577_TGAC_v2_gene18556, Tp57577_TGAC_v2_gene18577, Tp57577_TGAC_v2_gene18689, Tp57577_TGAC_v2_gene18846, Tp57577_TGAC_v2_gene18942, Tp57577_TGAC_v2_gene1898, Tp57577_TGAC_v2_gene18984, Tp57577_TGAC_v2_gene19060, Tp57577_TGAC_v2_gene19118, Tp57577_TGAC_v2_gene19141, Tp57577_TGAC_v2_gene19182,
Tp57577_TGAC_v2_gene19205, Tp57577_TGAC_v2_gene1932, Tp57577_TGAC_v2_gene19383, Tp57577_TGAC_v2_gene19417, Tp57577_TGAC_v2_gene19831, Tp57577_TGAC_v2_gene19848, Tp57577_TGAC_v2_gene19859, Tp57577_TGAC_v2_gene20056, Tp57577_TGAC_v2_gene20203, Tp57577_TGAC_v2_gene20356, Tp57577_TGAC_v2_gene20515, Tp57577_TGAC_v2_gene20534, Tp57577_TGAC_v2_gene20552, Tp57577_TGAC_v2_gene20610, Tp57577_TGAC_v2_gene20628, Tp57577_TGAC_v2_gene20637, Tp57577_TGAC_v2_gene20699, Tp57577_TGAC_v2_gene20704, Tp57577_TGAC_v2_gene20711, Tp57577_TGAC_v2_gene20779, Tp57577_TGAC_v2_gene20817, Tp57577_TGAC_v2_gene20818, Tp57577_TGAC_v2_gene20846, Tp57577_TGAC_v2_gene20889, Tp57577_TGAC_v2_gene21162,
Tp57577_TGAC_v2_gene21186, Tp57577_TGAC_v2_gene21265, Tp57577_TGAC_v2_gene21281, Tp57577_TGAC_v2_gene21335, Tp57577_TGAC_v2_gene21378, Tp57577_TGAC_v2_gene21420, Tp57577_TGAC_v2_gene21461, Tp57577_TGAC_v2_gene21522, Tp57577_TGAC_v2_gene21523, Tp57577_TGAC_v2_gene21538, Tp57577_TGAC_v2_gene21631, Tp57577_TGAC_v2_gene21663, Tp57577_TGAC_v2_gene2169, Tp57577_TGAC_v2_gene21834, Tp57577_TGAC_v2_gene21842, Tp57577_TGAC_v2_gene21887, Tp57577_TGAC_v2_gene21893, Tp57577_TGAC_v2_gene21898, Tp57577_TGAC_v2_gene21952, Tp57577_TGAC_v2_gene21956, Tp57577_TGAC_v2_gene2197, Tp57577_TGAC_v2_gene22018, Tp57577_TGAC_v2_gene22022, Tp57577_TGAC_v2_gene2217, Tp57577_TGAC_v2_gene22236,
Tp57577_TGAC_v2_gene22245, Tp57577_TGAC_v2_gene22246, Tp57577_TGAC_v2_gene22358, Tp57577_TGAC_v2_gene22399, Tp57577_TGAC_v2_gene22436, Tp57577_TGAC_v2_gene22510, Tp57577_TGAC_v2_gene22611, Tp57577_TGAC_v2_gene22626, Tp57577_TGAC_v2_gene22732, Tp57577_TGAC_v2_gene22780, Tp57577_TGAC_v2_gene22901, Tp57577_TGAC_v2_gene22980, Tp57577_TGAC_v2_gene23068, Tp57577_TGAC_v2_gene23093, Tp57577_TGAC_v2_gene231, Tp57577_TGAC_v2_gene23171, Tp57577_TGAC_v2_gene23646, Tp57577_TGAC_v2_gene23715, Tp57577_TGAC_v2_gene23853, Tp57577_TGAC_v2_gene23913, Tp57577_TGAC_v2_gene24034, Tp57577_TGAC_v2_gene24210, Tp57577_TGAC_v2_gene24235, Tp57577_TGAC_v2_gene24306, Tp57577_TGAC_v2_gene24335,
Tp57577_TGAC_v2_gene24364, Tp57577_TGAC_v2_gene24377, Tp57577_TGAC_v2_gene24379, Tp57577_TGAC_v2_gene24455, Tp57577_TGAC_v2_gene24496, Tp57577_TGAC_v2_gene24642, Tp57577_TGAC_v2_gene24668, Tp57577_TGAC_v2_gene24742, Tp57577_TGAC_v2_gene24778, Tp57577_TGAC_v2_gene24820, Tp57577_TGAC_v2_gene24841, Tp57577_TGAC_v2_gene24881, Tp57577_TGAC_v2_gene24968, Tp57577_TGAC_v2_gene24991, Tp57577_TGAC_v2_gene24998, Tp57577_TGAC_v2_gene2502, Tp57577_TGAC_v2_gene25026, Tp57577_TGAC_v2_gene25037, Tp57577_TGAC_v2_gene25050, Tp57577_TGAC_v2_gene25075, Tp57577_TGAC_v2_gene25126, Tp57577_TGAC_v2_gene25202, Tp57577_TGAC_v2_gene25220, Tp57577_TGAC_v2_gene25405, Tp57577_TGAC_v2_gene25510,
Tp57577_TGAC_v2_gene2554, Tp57577_TGAC_v2_gene2555, Tp57577_TGAC_v2_gene25573, Tp57577_TGAC_v2_gene2563, Tp57577_TGAC_v2_gene25639, Tp57577_TGAC_v2_gene25759, Tp57577_TGAC_v2_gene25801, Tp57577_TGAC_v2_gene25846, Tp57577_TGAC_v2_gene26023, Tp57577_TGAC_v2_gene26029, Tp57577_TGAC_v2_gene26030, Tp57577_TGAC_v2_gene26087, Tp57577_TGAC_v2_gene2611, Tp57577_TGAC_v2_gene26177, Tp57577_TGAC_v2_gene26286, Tp57577_TGAC_v2_gene26438, Tp57577_TGAC_v2_gene26463, Tp57577_TGAC_v2_gene26806, Tp57577_TGAC_v2_gene2689, Tp57577_TGAC_v2_gene26898, Tp57577_TGAC_v2_gene26952, Tp57577_TGAC_v2_gene27011, Tp57577_TGAC_v2_gene27170, Tp57577_TGAC_v2_gene27274, Tp57577_TGAC_v2_gene27324,
Tp57577_TGAC_v2_gene27339, Tp57577_TGAC_v2_gene27343, Tp57577_TGAC_v2_gene27363, Tp57577_TGAC_v2_gene27418, Tp57577_TGAC_v2_gene2743, Tp57577_TGAC_v2_gene27439, Tp57577_TGAC_v2_gene27469, Tp57577_TGAC_v2_gene2752, Tp57577_TGAC_v2_gene27585, Tp57577_TGAC_v2_gene2761, Tp57577_TGAC_v2_gene277, Tp57577_TGAC_v2_gene27787, Tp57577_TGAC_v2_gene27906, Tp57577_TGAC_v2_gene2796, Tp57577_TGAC_v2_gene28084, Tp57577_TGAC_v2_gene28102, Tp57577_TGAC_v2_gene28150, Tp57577_TGAC_v2_gene28303, Tp57577_TGAC_v2_gene28331, Tp57577_TGAC_v2_gene28401, Tp57577_TGAC_v2_gene28451, Tp57577_TGAC_v2_gene28493, Tp57577_TGAC_v2_gene28543, Tp57577_TGAC_v2_gene2857, Tp57577_TGAC_v2_gene28758,
Tp57577_TGAC_v2_gene28774, Tp57577_TGAC_v2_gene2888, Tp57577_TGAC_v2_gene28903, Tp57577_TGAC_v2_gene28946, Tp57577_TGAC_v2_gene28980, Tp57577_TGAC_v2_gene29047, Tp57577_TGAC_v2_gene2919, Tp57577_TGAC_v2_gene29246, Tp57577_TGAC_v2_gene29370, Tp57577_TGAC_v2_gene29374, Tp57577_TGAC_v2_gene29394, Tp57577_TGAC_v2_gene29404, Tp57577_TGAC_v2_gene29438, Tp57577_TGAC_v2_gene29472, Tp57577_TGAC_v2_gene29696, Tp57577_TGAC_v2_gene2977, Tp57577_TGAC_v2_gene29774, Tp57577_TGAC_v2_gene29796, Tp57577_TGAC_v2_gene29820, Tp57577_TGAC_v2_gene29995, Tp57577_TGAC_v2_gene30085, Tp57577_TGAC_v2_gene30175, Tp57577_TGAC_v2_gene30205, Tp57577_TGAC_v2_gene30304, Tp57577_TGAC_v2_gene30306,
Tp57577_TGAC_v2_gene3046, Tp57577_TGAC_v2_gene30462, Tp57577_TGAC_v2_gene30495, Tp57577_TGAC_v2_gene3062, Tp57577_TGAC_v2_gene307, Tp57577_TGAC_v2_gene30727, Tp57577_TGAC_v2_gene30787, Tp57577_TGAC_v2_gene30801, Tp57577_TGAC_v2_gene30828, Tp57577_TGAC_v2_gene30894, Tp57577_TGAC_v2_gene30900, Tp57577_TGAC_v2_gene31007, Tp57577_TGAC_v2_gene31124, Tp57577_TGAC_v2_gene31125, Tp57577_TGAC_v2_gene31130, Tp57577_TGAC_v2_gene31422, Tp57577_TGAC_v2_gene31435, Tp57577_TGAC_v2_gene31463, Tp57577_TGAC_v2_gene31572, Tp57577_TGAC_v2_gene31689, Tp57577_TGAC_v2_gene31727, Tp57577_TGAC_v2_gene31824, Tp57577_TGAC_v2_gene31825, Tp57577_TGAC_v2_gene31874, Tp57577_TGAC_v2_gene32052,
Tp57577_TGAC_v2_gene32061, Tp57577_TGAC_v2_gene3210, Tp57577_TGAC_v2_gene32260, Tp57577_TGAC_v2_gene32357, Tp57577_TGAC_v2_gene32441, Tp57577_TGAC_v2_gene32457, Tp57577_TGAC_v2_gene32496, Tp57577_TGAC_v2_gene32497, Tp57577_TGAC_v2_gene32656, Tp57577_TGAC_v2_gene32871, Tp57577_TGAC_v2_gene33128, Tp57577_TGAC_v2_gene33268, Tp57577_TGAC_v2_gene33273, Tp57577_TGAC_v2_gene33275, Tp57577_TGAC_v2_gene33340, Tp57577_TGAC_v2_gene3340, Tp57577_TGAC_v2_gene33426, Tp57577_TGAC_v2_gene33447, Tp57577_TGAC_v2_gene33464, Tp57577_TGAC_v2_gene33602, Tp57577_TGAC_v2_gene33635, Tp57577_TGAC_v2_gene33651, Tp57577_TGAC_v2_gene33692, Tp57577_TGAC_v2_gene33698, Tp57577_TGAC_v2_gene33700,
Tp57577_TGAC_v2_gene33739, Tp57577_TGAC_v2_gene33927, Tp57577_TGAC_v2_gene33935, Tp57577_TGAC_v2_gene33945, Tp57577_TGAC_v2_gene33998, Tp57577_TGAC_v2_gene343, Tp57577_TGAC_v2_gene34424, Tp57577_TGAC_v2_gene34471, Tp57577_TGAC_v2_gene34493, Tp57577_TGAC_v2_gene34564, Tp57577_TGAC_v2_gene34572, Tp57577_TGAC_v2_gene34656, Tp57577_TGAC_v2_gene34714, Tp57577_TGAC_v2_gene34812, Tp57577_TGAC_v2_gene34868, Tp57577_TGAC_v2_gene34902, Tp57577_TGAC_v2_gene35056, Tp57577_TGAC_v2_gene35188, Tp57577_TGAC_v2_gene35304, Tp57577_TGAC_v2_gene3536, Tp57577_TGAC_v2_gene35366, Tp57577_TGAC_v2_gene35377, Tp57577_TGAC_v2_gene35659, Tp57577_TGAC_v2_gene35660, Tp57577_TGAC_v2_gene3570,
Tp57577_TGAC_v2_gene35724, Tp57577_TGAC_v2_gene35817, Tp57577_TGAC_v2_gene35931, Tp57577_TGAC_v2_gene36033, Tp57577_TGAC_v2_gene36377, Tp57577_TGAC_v2_gene36384, Tp57577_TGAC_v2_gene36393, Tp57577_TGAC_v2_gene36395, Tp57577_TGAC_v2_gene36399, Tp57577_TGAC_v2_gene36652, Tp57577_TGAC_v2_gene36716, Tp57577_TGAC_v2_gene36729, Tp57577_TGAC_v2_gene36740, Tp57577_TGAC_v2_gene36846, Tp57577_TGAC_v2_gene36890, Tp57577_TGAC_v2_gene370, Tp57577_TGAC_v2_gene37020, Tp57577_TGAC_v2_gene37138, Tp57577_TGAC_v2_gene37152, Tp57577_TGAC_v2_gene37321, Tp57577_TGAC_v2_gene37350, Tp57577_TGAC_v2_gene37680, Tp57577_TGAC_v2_gene37692, Tp57577_TGAC_v2_gene37721, Tp57577_TGAC_v2_gene37742,
Tp57577_TGAC_v2_gene37836, Tp57577_TGAC_v2_gene37841, Tp57577_TGAC_v2_gene37851, Tp57577_TGAC_v2_gene38032, Tp57577_TGAC_v2_gene38110, Tp57577_TGAC_v2_gene38272, Tp57577_TGAC_v2_gene38276, Tp57577_TGAC_v2_gene38306, Tp57577_TGAC_v2_gene38367, Tp57577_TGAC_v2_gene38542, Tp57577_TGAC_v2_gene38546, Tp57577_TGAC_v2_gene38562, Tp57577_TGAC_v2_gene38739, Tp57577_TGAC_v2_gene3884, Tp57577_TGAC_v2_gene3889, Tp57577_TGAC_v2_gene38944, Tp57577_TGAC_v2_gene38994, Tp57577_TGAC_v2_gene39024, Tp57577_TGAC_v2_gene39054, Tp57577_TGAC_v2_gene39076, Tp57577_TGAC_v2_gene39077, Tp57577_TGAC_v2_gene39107, Tp57577_TGAC_v2_gene3921, Tp57577_TGAC_v2_gene39214, Tp57577_TGAC_v2_gene39270,
Tp57577_TGAC_v2_gene39456, Tp57577_TGAC_v2_gene39483, Tp57577_TGAC_v2_gene39730, Tp57577_TGAC_v2_gene39739, Tp57577_TGAC_v2_gene39810, Tp57577_TGAC_v2_gene39845, Tp57577_TGAC_v2_gene39898, Tp57577_TGAC_v2_gene39903, Tp57577_TGAC_v2_gene40094, Tp57577_TGAC_v2_gene40188, Tp57577_TGAC_v2_gene40226, Tp57577_TGAC_v2_gene40232, Tp57577_TGAC_v2_gene40263, Tp57577_TGAC_v2_gene40289, Tp57577_TGAC_v2_gene4032, Tp57577_TGAC_v2_gene40334, Tp57577_TGAC_v2_gene40585, Tp57577_TGAC_v2_gene40597, Tp57577_TGAC_v2_gene40621, Tp57577_TGAC_v2_gene40697, Tp57577_TGAC_v2_gene4073, Tp57577_TGAC_v2_gene40836, Tp57577_TGAC_v2_gene40868, Tp57577_TGAC_v2_gene4088, Tp57577_TGAC_v2_gene4121,
Tp57577_TGAC_v2_gene4128, Tp57577_TGAC_v2_gene416, Tp57577_TGAC_v2_gene4247, Tp57577_TGAC_v2_gene4287, Tp57577_TGAC_v2_gene4298, Tp57577_TGAC_v2_gene4315, Tp57577_TGAC_v2_gene4360, Tp57577_TGAC_v2_gene4477, Tp57577_TGAC_v2_gene4601, Tp57577_TGAC_v2_gene4653, Tp57577_TGAC_v2_gene4725, Tp57577_TGAC_v2_gene4939, Tp57577_TGAC_v2_gene5061, Tp57577_TGAC_v2_gene5133, Tp57577_TGAC_v2_gene5245, Tp57577_TGAC_v2_gene5352, Tp57577_TGAC_v2_gene543, Tp57577_TGAC_v2_gene5462, Tp57577_TGAC_v2_gene5469, Tp57577_TGAC_v2_gene5550, Tp57577_TGAC_v2_gene5559, Tp57577_TGAC_v2_gene5562, Tp57577_TGAC_v2_gene5623, Tp57577_TGAC_v2_gene5798, Tp57577_TGAC_v2_gene5805,
Tp57577_TGAC_v2_gene5978, Tp57577_TGAC_v2_gene599, Tp57577_TGAC_v2_gene6012, Tp57577_TGAC_v2_gene6130, Tp57577_TGAC_v2_gene6205, Tp57577_TGAC_v2_gene6638, Tp57577_TGAC_v2_gene6709, Tp57577_TGAC_v2_gene6762, Tp57577_TGAC_v2_gene6892, Tp57577_TGAC_v2_gene6907, Tp57577_TGAC_v2_gene7223, Tp57577_TGAC_v2_gene7238, Tp57577_TGAC_v2_gene7286, Tp57577_TGAC_v2_gene7576, Tp57577_TGAC_v2_gene7655, Tp57577_TGAC_v2_gene7767, Tp57577_TGAC_v2_gene7838, Tp57577_TGAC_v2_gene7841, Tp57577_TGAC_v2_gene7887, Tp57577_TGAC_v2_gene7998, Tp57577_TGAC_v2_gene8096, Tp57577_TGAC_v2_gene8104, Tp57577_TGAC_v2_gene8136, Tp57577_TGAC_v2_gene8156, Tp57577_TGAC_v2_gene8159,
Tp57577_TGAC_v2_gene8175, Tp57577_TGAC_v2_gene8185, Tp57577_TGAC_v2_gene8271, Tp57577_TGAC_v2_gene8718, Tp57577_TGAC_v2_gene8866, Tp57577_TGAC_v2_gene9106, Tp57577_TGAC_v2_gene9170, Tp57577_TGAC_v2_gene9190, Tp57577_TGAC_v2_gene9223, Tp57577_TGAC_v2_gene9297, Tp57577_TGAC_v2_gene9346, Tp57577_TGAC_v2_gene9424, Tp57577_TGAC_v2_gene9750, Tp57577_TGAC_v2_gene9784, Tp57577_TGAC_v2_gene9798, Tp57577_TGAC_v2_gene9821, Tp57577_TGAC_v2_gene984, Tp57577_TGAC_v2_gene9891, Tp57577_TGAC_v2_gene9899, Tp57577_TGAC_v2_gene9904, Tp57577_TGAC_v2_gene9911, Tp57577_TGAC_v2_gene9933, Tp57577_TGAC_v2_gene9966

Regulon: Tp57577_TGAC_v2_gene15130 targets
